AGORA2 Anaerostipes hadrus ERR1022473: Valine, leucine, and isoleucine metabolism
Organism: Anaerostipes hadrus ERR1022473
24 reactions and 19 genes.

1. (R)-2,3-Dihydroxy-3-methylpentanoate:NADP+ oxidoreductase (23DHMPO), EC 1.1.1.86
   (R)-2,3-Dihydroxy-3-methylpentanoate + Nicotinamide adenine dinucleotide phosphate ⇌ (R)-3-Hydroxy-3-methyl-2-oxopentanoate + proton + Nicotinamide adenine dinucleotide phosphate - reduced  (cytosol)
   Genes: ERR1022473.contigs.RAST.CDS.2731
   MetaNetX MNXR83171

2. (S)-2-Aceto-2-hydroxybutanoate isomerase (2AHBUTI), EC 1.1.1.86, 5.4.99.3
   (S)-2-Aceto-2-hydroxybutanoate ⇌ (R)-3-Hydroxy-3-methyl-2-oxopentanoate  (cytosol)
   Genes: ERR1022473.contigs.RAST.CDS.2731
   MetaNetX MNXR76597

3. acyl-CoA dehydrogenase (Isobutiryl-CoA) (ACOADH2), EC 1.3.8.1
   2 isobutyryl-CoA(4-) + O2 → 2 2-Methylprop-2-enoyl-CoA + 2 Water  (cytosol)
   Genes: ERR1022473.contigs.RAST.CDS.3016 or ERR1022473.contigs.RAST.CDS.1383 or ERR1022473.contigs.RAST.CDS.2811
   MetaNetX MNXR428

4. dihydroxy-acid dehydratase (2,3-dihydroxy-3-methylbutanoate) (DHAD1), EC 4.2.1.9
   (R)-2,3-Dihydroxy-3-methylbutanoate → 3-methyl-2-oxobutanoate + Water  (cytosol)
   Genes: ERR1022473.contigs.RAST.CDS.2969
   MetaNetX MNXR68691

5. 3-methyl-2-oxobutanoate synthase (3MOBS), EC 2.3.3.13, 4.1.3.12
   3-Carboxy-3-hydroxy-4-methylpentanoate + Coenzyme A + proton ⇌ 3-methyl-2-oxobutanoate + Acetyl-CoA + Water  (cytosol)
   Genes: ERR1022473.contigs.RAST.CDS.2466
   MetaNetX MNXR3135

6. Valine Transaminase (VALTA), EC 2.6.1.42, 2.6.1.6
   2-Oxoglutarate + L-valine ⇌ 3-methyl-2-oxobutanoate + L-glutamate  (cytosol)
   Genes: ERR1022473.contigs.RAST.CDS.2627
   KEGG R01214; MetaNetX MNXR96230

7. Isoleucine Transaminase (ILETA), EC 2.6.1.42
   2-Oxoglutarate + L-isoleucine ⇌ 3-methyl-2-oxopentanoate + L-glutamate  (cytosol)
   Genes: ERR1022473.contigs.RAST.CDS.2627
   Rhea 24804; KEGG R02199; MetaNetX MNXR96228

8. 2-oxoisovalerate dehydrogenase (acylating; 3-methyl-2-oxopentanoate) (OIVD3), EC 1.2.1.25
   3-methyl-2-oxopentanoate + Coenzyme A + Nicotinamide adenine dinucleotide → 2-methylbutanoyl-CoA(4-) + Carbon dioxide + Nicotinamide adenine dinucleotide - reduced  (cytosol)
   MetaNetX MNXR79602

9. (S)-2-methylbutanoyl-CoA:oxygen 2,3-oxidoreductase (ACOAD20), EC 1.3.8.1
   2 2-methylbutanoyl-CoA(4-) + O2 → 2 2-methylcrotonoyl-CoA(4-) + 2 Water  (cytosol)
   Genes: ERR1022473.contigs.RAST.CDS.2811 or ERR1022473.contigs.RAST.CDS.3016 or ERR1022473.contigs.RAST.CDS.1383
   MetaNetX MNXR79601

10. Leucine Transaminase (LEUTA), EC 2.6.1.42, 2.6.1.6, 2.6.1.67
   2-Oxoglutarate + L-leucine ⇌ 4-methyl-2-oxopentanoate + L-glutamate  (cytosol)
   Genes: ERR1022473.contigs.RAST.CDS.2627
   Rhea 18324; KEGG R01090; MetaNetX MNXR96229

11. 2-oxoisovalerate dehydrogenase (acylating; 4-methyl-2-oxopentaoate) (OIVD1r), EC 1.2.1.25
   4-methyl-2-oxopentanoate + Coenzyme A + Nicotinamide adenine dinucleotide ⇌ Carbon dioxide + Isovaleryl-CoA + Nicotinamide adenine dinucleotide - reduced  (cytosol)
   MetaNetX MNXR3955

12. Dihydroxy-acid dehydratase (2,3-dihydroxy-3-methylpentanoate) (DHAD2), EC 4.2.1.9
   (R)-2,3-Dihydroxy-3-methylpentanoate → 3-methyl-2-oxopentanoate + Water  (cytosol)
   Genes: ERR1022473.contigs.RAST.CDS.2969
   MetaNetX MNXR79704

13. 3 hydroxyisobutyrate dehydrogenase (HIBD), EC 1.1.1.31
   3-hydroxy-2-methylpropanoate + Nicotinamide adenine dinucleotide → 2-methyl-3-oxopropanoate + proton + Nicotinamide adenine dinucleotide - reduced  (cytosol)
   Genes: ERR1022473.contigs.RAST.CDS.3017
   MetaNetX MNXR2960

14. 3-isopropylmalate dehydrogenase (EC 1.1.1.85) (IPMDr)
   3-Carboxy-2-hydroxy-4-methylpentanoate + Nicotinamide adenine dinucleotide ⇌ 3-Carboxy-4-methyl-2-oxopentanoate + proton + Nicotinamide adenine dinucleotide - reduced  (cytosol)
   Genes: ERR1022473.contigs.RAST.CDS.2970
   MetaNetX MNXR3132

15. 3-isopropylmalate dehydratase (IPPMIa), EC 4.2.1.33
   3-Carboxy-2-hydroxy-4-methylpentanoate ⇌ 2-Isopropylmaleate + Water  (cytosol)
   Genes: (ERR1022473.contigs.RAST.CDS.2889 or ERR1022473.contigs.RAST.CDS.2891) or (ERR1022473.contigs.RAST.CDS.2890 or ERR1022473.contigs.RAST.CDS.2888) or ((ERR1022473.contigs.RAST.CDS.2888 or ERR1022473.contigs.RAST.CDS.2890) and (ERR1022473.contigs.RAST.CDS.2891 or ERR1022473.contigs.RAST.CDS.2889))
   MetaNetX MNXR3134

16. 2-isopropylmalate hydratase (IPPMIb), EC 4.2.1.33
   2-Isopropylmaleate + Water ⇌ 3-Carboxy-3-hydroxy-4-methylpentanoate  (cytosol)
   Genes: (ERR1022473.contigs.RAST.CDS.2891 or ERR1022473.contigs.RAST.CDS.2889) or (ERR1022473.contigs.RAST.CDS.2890 or ERR1022473.contigs.RAST.CDS.2888) or ((ERR1022473.contigs.RAST.CDS.2889 or ERR1022473.contigs.RAST.CDS.2891) and (ERR1022473.contigs.RAST.CDS.2888 or ERR1022473.contigs.RAST.CDS.2890))
   MetaNetX MNXR3133

17. ketol-acid reductoisomerase (2,3-dihydroxy-3-methylbutanoate) (KARA1), EC 1.1.1.86
   (R)-2,3-Dihydroxy-3-methylbutanoate + Nicotinamide adenine dinucleotide phosphate ⇌ (S)-2-Acetolactate + proton + Nicotinamide adenine dinucleotide phosphate - reduced  (cytosol)
   Genes: ERR1022473.contigs.RAST.CDS.2731
   MetaNetX MNXR69294

18. 2-Acetolactate pyruvate-lyase (carboxylating) (ACLS_b), EC 2.2.1.6
   (S)-2-Acetolactate + Thiamine diphosphate ⇌ Hydroxy ethyl Thiamin diphosphate + Pyruvate  (cytosol)
   Genes: (ERR1022473.contigs.RAST.CDS.2732 or ERR1022473.contigs.RAST.CDS.3020) and (ERR1022473.contigs.RAST.CDS.2968 or ERR1022473.contigs.RAST.CDS.3021)
   MetaNetX MNXR70454

19. (S)-2-Aceto-2-hydroxybutanoate pyruvate-lyase (carboxylating) (ACHBPL), EC 2.2.1.6
   2-Oxobutanoate + Hydroxy ethyl Thiamin diphosphate ⇌ (S)-2-Aceto-2-hydroxybutanoate + Thiamine diphosphate  (cytosol)
   Genes: (ERR1022473.contigs.RAST.CDS.3020 or ERR1022473.contigs.RAST.CDS.2732) and (ERR1022473.contigs.RAST.CDS.2968 or ERR1022473.contigs.RAST.CDS.3021)
   MetaNetX MNXR79679

20. pyruvatethiamin diphosphate acetaldehydetransferase (ACLS_a), EC 2.2.1.6
   proton + Pyruvate + Thiamine diphosphate → Carbon dioxide + Hydroxy ethyl Thiamin diphosphate  (cytosol)
   Genes: (ERR1022473.contigs.RAST.CDS.2968 or ERR1022473.contigs.RAST.CDS.3021) and (ERR1022473.contigs.RAST.CDS.2732 or ERR1022473.contigs.RAST.CDS.3020)
   MetaNetX MNXR73600

21. (S)-2-Acetolactate isomerase (ALACI), EC 5.4.99.3, 1.1.1.86
   (S)-2-Acetolactate ⇌ 2-Oxo-3-hydroxyisovalerate  (cytosol)
   Genes: ERR1022473.contigs.RAST.CDS.2731
   MetaNetX MNXR74397

22. ketol-acid reductoisomerase (2,3-dihydroxy-3-methylbutanoate) (KARA3), EC 1.1.1.86
   (R)-2,3-Dihydroxy-3-methylbutanoate + Nicotinamide adenine dinucleotide phosphate ⇌ 2-Oxo-3-hydroxyisovalerate + proton + Nicotinamide adenine dinucleotide phosphate - reduced  (cytosol)
   Genes: ERR1022473.contigs.RAST.CDS.2731
   MetaNetX MNXR74267

23. 2-Methylacetyl-CoA thiolase (MACCOAT), EC 2.3.1.16
   2-methylacetoacetyl-CoA(4-) + Coenzyme A → Acetyl-CoA + Propanoyl-CoA  (cytosol)
   Genes: ERR1022473.contigs.RAST.CDS.3019
   MetaNetX MNXR342

24. 3-oxoacid CoA-transferase (Succinyl-CoA: acetoacetate) (OCOAT1r), EC 2.8.3.5
   Acetoacetate + Succinyl-CoA ⇌ Acetoacetyl-CoA + Succinate  (cytosol)
   Genes: ERR1022473.contigs.RAST.CDS.74
   MetaNetX MNXR3946